# RNA biosynthesis > RNA polymerase II-dependent transcription > transcription elongation > SPT4-SPT5 transcription elongation complex > component SPT5

Organism: Brassica napus
Source: MapMan bin assignment (PLAZA 5.0)

Genes assigned to this bin (5):
- A03p19040
- C03p22230
- A03p27980
- C03p33860
- C09p38130

Identifier: 15.3.5.3.2
Parent bin: RNA biosynthesis > RNA polymerase II-dependent transcription > transcription elongation > SPT4-SPT5 transcription elongation complex
